gluconeogenesis III in Globisporangium ultimum
Subsystem of 16bestgem Pythium ultimum, a genome-scale metabolic model of Globisporangium ultimum. It holds 11 reactions and 49 genes.

1. 2-Phospho-D-glycerate hydro-lyase (2PGADEHYDRAT-RXN)
   2-phospho-D-glycerate ⇌ phosphoenolpyruvate + H2O  (cytosol)
   Genes: (PYU1_T009438) or (PYU1_T007070) or (PYU1_T014663) or (PYU1_T009195)

2. phosphoenolpyruvate carboxykinase (4.1.1.32-RXN)
   oxaloacetate + GTP ⇌ CO2 + phosphoenolpyruvate + GDP  (cytosol)
   Genes: (PYU1_T014726 and PYU1_T003387) or (PYU1_T014610) or (PYU1_T003387) or (PYU1_T014726)

3. 1,6-Diphosphofructose aldolase (F16ALDOLASE-RXN)
   β-D-fructofuranose 1,6-bisphosphate ⇌ D-glyceraldehyde 3-phosphate + glycerone phosphate  (cytosol)
   Genes: (PYU1_T011149) or (PYU1_T000572) or (PYU1_T008528) or (PYU1_T007020 and PYU1_T001826 and PYU1_T001726) or (PYU1_T006743) or (PYU1_T007020) or (PYU1_T004160)

4. D-Glyceraldehyde-3-phosphate ketol-isomerase (TRIOSEPISOMERIZATION-RXN)
   D-glyceraldehyde 3-phosphate ⇌ glycerone phosphate  (cytosol)
   Genes: (PYU1_T000855 and PYU1_T000914) or (PYU1_T009434) or (PYU1_T012590)

5. D-Glyceraldehyde-3-phosphate:NAD+ oxidoreductase(phosphorylating) (GAPOXNPHOSPHN-RXN)
   D-glyceraldehyde 3-phosphate + phosphate + NAD+ ⇌ H+ + 3-phospho-D-glyceroyl phosphate + NADH  (cytosol)
   Genes: (PYU1_T005830) or (PYU1_T009434) or (PYU1_T011482) or (PYU1_T000855 and PYU1_T000914)

6. ATP:3-phospho-D-glycerate 1-phosphotransferase (PHOSGLYPHOS-RXN)
   3-phospho-D-glycerate + ATP ⇌ 3-phospho-D-glyceroyl phosphate + ADP  (cytosol)
   Genes: (PYU1_T012164) or (PYU1_T013381 and PYU1_T004728) or (PYU1_T004844) or (PYU1_T012590) or (PYU1_T013249) or (PYU1_T009133) or (PYU1_T007889) or (PYU1_T004615)

7. D-fructose 1,6-diphosphatase (F16BDEPHOS-RXN)
   β-D-fructofuranose 1,6-bisphosphate + H2O → β-D-fructofuranose 6-phosphate + phosphate  (cytosol)
   Genes: (PYU1_T010510) or (PYU1_T005747)

8. beta-D-Glucose 6-phosphate ketol-isomerase (PGLUCISOM-RXN)
   α-D-glucose 6-phosphate ⇌ β-D-fructofuranose 6-phosphate  (cytosol)
   Genes: (PYU1_T005904) or (PYU1_T002703) or (PYU1_T011618)

9. (S)-malate:NAD+ oxidoreductase (MALATE-DEH-RXN)
   (S)-malate + NAD+ ⇌ oxaloacetate + NADH + H+  (cytosol)
   Genes: (PYU1_T008170) or (PYU1_T007359) or (PYU1_T003306) or (PYU1_T013556)

10. Pyruvate:carbon-dioxide ligase (ADP-forming) (PYRUVATE-CARBOXYLASE-RXN)
   pyruvate + hydrogencarbonate + ATP → H+ + oxaloacetate + ADP + phosphate  (cytosol)
   Genes: PYU1_T013077

11. 2-Phospho-D-glycerate 2,3-phosphomutase (RXN-15513)
   2-phospho-D-glycerate ⇌ 3-phospho-D-glycerate  (cytosol)
   Genes: (PYU1_T002278) or (PYU1_T005981) or (PYU1_T000531) or (PYU1_T004392) or (PYU1_T004615) or (PYU1_T008589 and PYU1_T008590 and PYU1_T008588 and PYU1_T001051) or (PYU1_T007593) or (PYU1_T012125)